EMBL GEMs Mycobacterium terrae CIP 104321: genome-scale metabolic model of Mycobacterium terrae CIP 104321
Built automatically with CarveMe from the RefSeq genome (Machado et al. 2018, PMID 30192979).

The model has 1321 reactions, 989 metabolites and 785 genes. Metabolites by compartment: cytosol 772, extracellular space 113, periplasm 104.
The model file names no subsystems; reactions are grouped by the subsystem or pathway that their identifiers have in BiGG, VMH, KEGG or MetaCyc, so a group may be only a fragment of its pathway.

Subsystems (reactions, genes):
- Cofactor and Prosthetic Group Biosynthesis: 125, 107
- Exchange and demand reactions: 113, 0
- Nucleotide Salvage Pathway: 90, 50
- Glycerophospholipid metabolism: 83, 23
- Cell Envelope Biosynthesis: 76, 47
- Alternate Carbon Metabolism: 73, 66
- Transport, Inner Membrane: 69, 17
- Transport: 54, 32
- Transport, Outer Membrane Porin: 46, 1
- Membrane Lipid Metabolism: 39, 34
- Transport, extracellular: 26, 13
- Oxidative Phosphorylation: 24, 54
- Arginine and proline metabolism: 23, 21
- Glycolysis / Gluconeogenesis: 23, 31
- Tyrosine, Tryptophan, and Phenylalanine Metabolism: 21, 17
- Inorganic Ion Transport and Metabolism: 21, 8
- Membrane Metabolism: 20, 7
- Purine and Pyrimidine Biosynthesis: 20, 22
- Reactions with no subsystem: 18, 12
- Valine, leucine, and isoleucine metabolism: 17, 17
- Methionine Metabolism: 17, 14
- Citric Acid Cycle: 13, 19
- Threonine and Lysine Metabolism: 12, 16
- Fatty Acid Metabolism: 12, 8
- Folate Metabolism: 12, 11
- Aromatic Compounds Degradation, B Ketoadipate pathway: 11, 16
- Histidine metabolism: 11, 11
- Nitrogen metabolism: 11, 10
- Pyruvate metabolism: 10, 12
- Transport, Outer Membrane: 9, 2
- Cysteine Metabolism: 8, 14
- Carbohydrates and related molecules: 8, 3
- Pentose phosphate pathway: 8, 10
- Vitamins and Cofactor Biosynthesis: 7, 5
- Alanine and Aspartate Metabolism: 7, 8
- Redox Metabolism: 7, 11
- Anaplerotic Reactions: 7, 7
- PHAs Metabolism: 6, 1
- Lysine metabolism: 6, 3
- Glycine and Serine Metabolism: 6, 9
- Fatty acid activation: 6, 10
- Lipids: 5, 5
- Sulfur metabolism: 5, 3
- Methylglyoxal Metabolism: 5, 5
- Glutamate metabolism: 5, 6
- TCA cycle: 4, 6
- Other Amino Acid Metabolism: 4, 2
- Polyprenyl Metabolism: 4, 1
- Valine, leucine and isoleucine degradation: 4, 4
- Lipopolysaccharide Biosynthesis / Recycling: 4, 0
- Fatty Acid Degradation: 3, 9
- Propanoate metabolism: 3, 10
- Butanoate metabolism: 3, 3
- Nucleotide Metabolism: 3, 3
- Phosphate and sulfur: 3, 1
- Membrane bioenergetics: 3, 4
- Central Metabolism: 3, 5
- Purine synthesis: 2, 1
- Purine metabolism: 2, 1
- Alternate Carbon and Nitrogen source, Amines and Polyamines Metabolism: 2, 1
- Aromatic Compound degradation: 2, 1
- Riboflavin metabolism: 2, 2
- Photosynthesis: 2, 1
- Respiratory chain: 2, 2
- Glyoxylate and dicarboxylate metabolism: 2, 4
- Glyoxylate Metabolism: 2, 1
- Glutathione metabolism: 2, 2
- Putative Transporters: 2, 0
- Channel-type facilitator: 2, 6
- Starch and sucrose metabolism: 2, 3
- Fructose and mannose metabolism: 2, 2
- Amino acids and related molecules: 2, 1
- Sugar Metabolism: 2, 2
- Energy Metabolism: 2, 3
- NAD Metabolism: 2, 2
- Biomass and maintenance functions: 2, 3
- Amino Acid Metabolism: 2, 4
- Gluconeogenesis: 2, 4
- Phenylalanine metabolism: 2, 1
- Respiration: 2, 2
- Cofactor Metabolism: 2, 2
- Benzoate degradation: 1, 2
- Urea cycle and metabolism of amino groups: 1, 1
- Aminosugars metabolism: 1, 1
- Carbohydrate Metabolism: 1, 0
- Nucleotides and nucleic acids: 1, 0
- Transport of unknown mechanism: 1, 0
- Thiamine metabolism: 1, 1
- IMP Biosynthesis: 1, 3
- Murein Recycling: 1, 2
- Ubiquinone Biosynthesis: 1, 1
- Pyrimidine metabolism: 1, 1
- Folate biosynthesis: 1, 0
- UTP/CTP de novo Synthesis: 1, 1
- Tetrahydrobiopterin: 1, 1
- Glycine, serine and threonine metabolism: 1, 1
- One carbon pool by folate: 1, 1
- DGLU transport: 1, 0
- Glycerolipid metabolism: 1, 2
- Tyrosine metabolism: 1, 1
- Glycine, serine, alanine, and threonine metabolism: 1, 1
- Inositol phosphate metabolism: 1, 2
- 1 2 Propanediol Catabolism: 1, 1
- Inositol Metabolism: 1, 1
- Wood Ljungadhl Pathway: 1, 0
- Nicotinate and nicotinamide metabolism: 1, 1
- Other: 1, 0
- Nitrite metabolism: 1, 1
- Homogentisate Pathway: 1, 0
- CoA Biosynthesis: 1, 1
- Vitamin B6 metabolism: 1, 2
- Pyridoxine Metabolism: 1, 2
- Nucleotides: 1, 2
- Secondary transporters: 1, 0
- SUC transport: 1, 0
- Cofactor and Prosthetic Group Metabolism: 1, 4
- Tryptophan metabolism: 1, 1
- Aromatic Compounds Degradation, Toluene Pathway: 1, 2

Biomass reaction Biomass reaction: 0.000215957 10-Formyltetrahydrofolate + 0.497466 L-Alanine + 0.000215957 S-Adenosyl-L-methionine + 0.286451 L-Arginine + 0.233442 L-Asparagine + 0.233442 L-Aspartate + 52.4155 ATP + 0.00504062 Calcium + 0.00504062 Chloride + 0.000557809 Coenzyme A + 9.68419e-05 Co2+ + 0.129292 CTP + 0.000686609 Cu2+ + 0.0886878 L-Cysteine + 0.0253397 DATP + 0.0261638 DCTP + 0.0261638 DGTP + 0.0253397 DTTP + 0.000215957 Flavin adenine dinucleotide oxidized + 0.00650293 Fe2+ + 0.00756142 Fe3+ + 0.254849 L-Glutamine + 0.254849 L-Glutamate + 0.59329 Glycine + 0.208303 GTP + 47.0666 H2O + 0.0917461 L-Histidine + 0.281354 L-Isoleucine + 0.189029 Potassium + 0.436303 L-Leucine + 0.332324 L-Lysine + 0.148832 L-Methionine + 0.00840103 Magnesium + 0.000215957 5,10-Methylenetetrahydrofolate + 0.000669178 Mn2+ + 9.68419e-05 Menaquinol 8 + 0.00177318 Nicotinamide adenine dinucleotide + 0.000432883 Nicotinamide adenine dinucleotide phosphate + 0.179414 L-Phenylalanine + 0.214074 L-Proline + 0.000215957 Pyridoxal 5'-phosphate + 0.000215957 Riboflavin + 0.208977 L-Serine + 0.004201 Sulfate + 0.000215957 5,6,7,8-Tetrahydrofolate + 0.000215957 Thiamine diphosphate + 0.245675 L-Threonine + 0.0550478 L-Tryptophan + 0.133541 L-Tyrosine + 0.0968419 Undecaprenyl-diphospho-N-acetylmuramoyl-(N-acetylglucosamine)-L-ala-D-glu-meso-2,6-diaminopimeloyl-D-ala-D-ala + 0.139553 UTP + 0.409798 L-Valine + 0.000330231 Zinc => 52.2462 ADP + 52.2462 H+ + 52.242 Phosphate + 0.749462 Diphosphate